EMBL GEMs Streptomyces scabiei 87 22: Anaplerotic Reactions
Organism: Streptomyces scabiei 87 22
7 reactions and 8 genes.
The model file names no subsystems; reactions are grouped by the subsystem or pathway that their identifiers have in BiGG, VMH, KEGG or MetaCyc, so a group may be only a fragment of its pathway.

1. Malate synthase (MALS), EC 2.3.3.9
   Acetyl-CoA + Glyoxylate + H2O -> CoA + H+ + L-Malate  (cytosol)
   Genes: aceB [WP_012999687_1]

2. Malic enzyme (NAD) (ME1), EC 1.1.1.39
   L-Malate + NAD+ -> CO2 + NADH + Pyruvate  (cytosol)
   Genes: ACSCB3_RS30490 [WP_013000768_1]

3. Malic enzyme (NADP) (ME2), EC 1.1.1.40
   L-Malate + NADP+ -> CO2 + NADPH + Pyruvate  (cytosol)
   Genes: ACSCB3_RS30490 [WP_013000768_1] or ACSCB3_RS17700 [WP_013003191_1]

4. Inorganic diphosphatase (PPA), EC 3.6.1.1
   H2O + Diphosphate -> H+ + 2 Phosphate  (cytosol)
   Genes: ACSCB3_RS25550 [WP_013001685_1] or WP_013003049.1 or WP_013003056.1

5. Inorganic triphosphatase (PPA2), EC 3.6.1.25
   H2O + Inorganic triphosphate -> H+ + Phosphate + Diphosphate  (cytosol)
   Genes: WP_013003056.1

6. Phosphoenolpyruvate carboxylase (PPC), EC 4.1.1.31
   CO2 + H2O + Phosphoenolpyruvate -> H+ + Oxaloacetate + Phosphate  (cytosol)
   Genes: WP_013003024.1

7. Phosphoenolpyruvate carboxykinase (PPCK), EC 4.1.1.49
   ATP + Oxaloacetate -> ADP + CO2 + Phosphoenolpyruvate  (cytosol)
   Genes: ACSCB3_RS28400 [WP_013001160_1]